IMP biosynthesis via salvage pathway in Mageeibacillus indolicus UPII9-5

Class: Purine metabolism. Proteins placed by automatic annotation (unreviewed entries).

Sub-pathway: IMP from hypoxanthine
Step 1 of 1: hypoxanthine phosphoribosyltransferase (EC 2.4.2.8). Genes: hpt (HMPREF0868_0902, D3R208)
  GMP + diphosphate = guanine + 5-phospho-alpha-D-ribose 1-diphosphate [RHEA:25424]
  IMP + diphosphate = hypoxanthine + 5-phospho-alpha-D-ribose 1-diphosphate [RHEA:17973]
